D-Amino acid metabolism - Caldimonas aquatica
KEGG pathway saqa00470
Organism: Caldimonas aquatica (Prokaryotes > Bacteria > Betaproteobacteria > Caldimonas)
Projected from a reference pathway through KEGG orthologs, so not all of it need apply to this organism.
Class: Metabolism > Metabolism of other amino acids

## Reactions
* D-Ornithine <=> 5-Amino-2-oxopentanoic acid. D-Ornithine + 2-Oxo acid <=> 5-Amino-2-oxopentanoic acid + D-Amino acid (R02459, EC 2.6.1.21). Catalysed by D-alanine transaminase: OMP39_11815.
* D-Arginine <=> 5-Guanidino-2-oxopentanoate. D-Arginine + 2-Oxo acid <=> 5-Guanidino-2-oxopentanoate + D-Amino acid (R02924, EC 2.6.1.21). Catalysed by D-alanine transaminase: OMP39_11815.
* L-Alanine <=> D-Alanine (R00401, EC 5.1.1.1). Catalysed by alanine racemase: alr (OMP39_14230).
* D-Alanine <=> Pyruvate. D-Alanine + 2-Oxoglutarate <=> Pyruvate + D-Glutamate (R01148, EC 2.6.1.21). Catalysed by D-alanine transaminase: OMP39_11815.
* D-Alanine => D-Alanyl-D-alanine. ATP + 2 D-Alanine <=> ADP + Orthophosphate + D-Alanyl-D-alanine (R01150, EC 6.3.2.4). Catalysed by D-alanine-D-alanine ligase: OMP39_03295.
* D-Alanine <=> Pyruvate. D-Amino acid + Pyruvate <=> 2-Oxo acid + D-Alanine (R01344, EC 2.6.1.21). Catalysed by D-alanine transaminase: OMP39_11815.
* D-Glutamate => UDP-N-acetylmuramoyl-L-alanyl-D-glutamate. ATP + UDP-N-acetylmuramoyl-L-alanine + D-Glutamate <=> ADP + Orthophosphate + UDP-N-acetylmuramoyl-L-alanyl-D-glutamate (R02783, EC 6.3.2.9). Catalysed by UDP-N-acetylmuramoylalanine--D-glutamate ligase: murD (OMP39_03275).
* L-Glutamate <=> D-Glutamate (R00260, EC 5.1.1.3). Catalysed by glutamate racemase: murI (OMP39_09435).
* D-Phenylalanine => Phenylpyruvate. D-Phenylalanine + H2O + Quinone <=> Phenylpyruvate + Ammonia + Hydroquinone (R01374, EC 1.4.5.1). Catalysed by D-amino-acid dehydrogenase: OMP39_14845.
* D-Phenylalanine <=> Phenylpyruvate. D-Phenylalanine + 2-Oxoglutarate <=> Phenylpyruvate + D-Glutamate (R01582, EC 2.6.1.21). Catalysed by D-alanine transaminase: OMP39_11815.
* LL-2,6-Diaminoheptanedioate <=> meso-2,6-Diaminoheptanedioate (R02735, EC 5.1.1.7). Catalysed by diaminopimelate epimerase: dapF (OMP39_11635).
* meso-2,6-Diaminoheptanedioate => L-Lysine. meso-2,6-Diaminoheptanedioate <=> L-Lysine + CO2 (R00451, EC 4.1.1.20). Catalysed by diaminopimelate decarboxylase: lysA (OMP39_11615).
* D-Lysine => 6-Amino-2-oxohexanoate. D-Lysine + 2-Oxo acid <=> 6-Amino-2-oxohexanoate + D-Amino acid (R02851, EC 2.6.1.21). Catalysed by D-alanine transaminase: OMP39_11815.
